MapMan bin: Protein modification > dephosphorylation > serine/threonine protein phosphatase superfamily > PPP Fe-Zn-dependent phosphatase families > PP4 phosphatase complex > regulatory component (PSY2L)
Species: Galdieria sulphuraria
Database: MapMan bin assignment (Mercator4 X4, Ensembl Plants 39)
Identifier: 18.10.1.1.3.3
Parent bin: Protein modification > dephosphorylation > serine/threonine protein phosphatase superfamily > PPP Fe-Zn-dependent phosphatase families > PP4 phosphatase complex

Genes assigned to this bin (1):
- Gasu_58820 (uncharacterized protein)
